A KEGG organism pathway
Organism: Leclercia adecarboxylata (Prokaryotes > Bacteria > Enterobacteria > Leclercia)
The steps and any description are KEGG's general ones. This genome's genes are matched to them by orthology.

[Reactions]
* Geraniol => Geranial. Geraniol + NADP+ <=> Geranial + NADPH + H+ (R03581, EC 1.1.1.183). Catalysed by alcohol/geraniol dehydrogenase (NADP+): APT61_02570.
* 7-Methyl-3-oxo-6-octenoyl-CoA => 5-Methylhex-4-enoyl-CoA. 7-Methyl-3-oxo-6-octenoyl-CoA + CoA <=> 5-Methylhex-4-enoyl-CoA + Acetyl-CoA (R08091, EC 2.3.1.16). Catalysed by acetyl-CoA acyltransferase: fadA (APT61_01120), fadI (APT61_06605).
* (2E)-5-Methylhexa-2,4-dienoyl-CoA => 3-Hydroxy-5-methylhex-4-enoyl-CoA. (2E)-5-Methylhexa-2,4-dienoyl-CoA + H2O <=> 3-Hydroxy-5-methylhex-4-enoyl-CoA (R08093, EC 4.2.1.17). Catalysed by enoyl-CoA hydratase: APT61_10050; 3-hydroxyacyl-CoA dehydrogenase / enoyl-CoA hydratase / 3-hydroxybutyryl-CoA epimerase: fadJ (APT61_06610); 3-hydroxyacyl-CoA dehydrogenase / enoyl-CoA hydratase / 3-hydroxybutyryl-CoA epimerase / enoyl-CoA isomerase: fadB (APT61_01125).
* 3-Hydroxy-5-methylhex-4-enoyl-CoA => 5-Methyl-3-oxo-4-hexenoyl-CoA. 3-Hydroxy-5-methylhex-4-enoyl-CoA + NAD+ <=> 5-Methyl-3-oxo-4-hexenoyl-CoA + NADH + H+ (R08094, EC 1.1.1.35). Catalysed by 3-hydroxyacyl-CoA dehydrogenase / enoyl-CoA hydratase / 3-hydroxybutyryl-CoA epimerase: fadJ; 3-hydroxyacyl-CoA dehydrogenase / enoyl-CoA hydratase / 3-hydroxybutyryl-CoA epimerase / enoyl-CoA isomerase: fadB.
* 5-Methyl-3-oxo-4-hexenoyl-CoA => 3-Methylcrotonyl-CoA. 5-Methyl-3-oxo-4-hexenoyl-CoA + CoA <=> 3-Methylcrotonyl-CoA + Acetyl-CoA (R08095, EC 2.3.1.16). Catalysed by acetyl-CoA acyltransferase: fadA, fadI.
* cis-2-Methyl-5-isopropylhexa-2,5-dienoyl-CoA => 3-Hydroxy-2,6-dimethyl-5-methylene-heptanoyl-CoA. cis-2-Methyl-5-isopropylhexa-2,5-dienoyl-CoA + H2O <=> 3-Hydroxy-2,6-dimethyl-5-methylene-heptanoyl-CoA (R06411, EC 4.2.1.17). Catalysed by enoyl-CoA hydratase: APT61_10050; 3-hydroxyacyl-CoA dehydrogenase / enoyl-CoA hydratase / 3-hydroxybutyryl-CoA epimerase: fadJ; 3-hydroxyacyl-CoA dehydrogenase / enoyl-CoA hydratase / 3-hydroxybutyryl-CoA epimerase / enoyl-CoA isomerase: fadB.
* trans-2-Methyl-5-isopropylhexa-2,5-dienoyl-CoA => 3-Hydroxy-2,6-dimethyl-5-methylene-heptanoyl-CoA. trans-2-Methyl-5-isopropylhexa-2,5-dienoyl-CoA + H2O <=> 3-Hydroxy-2,6-dimethyl-5-methylene-heptanoyl-CoA (R06412, EC 4.2.1.17). Catalysed by enoyl-CoA hydratase: APT61_10050; 3-hydroxyacyl-CoA dehydrogenase / enoyl-CoA hydratase / 3-hydroxybutyryl-CoA epimerase: fadJ; 3-hydroxyacyl-CoA dehydrogenase / enoyl-CoA hydratase / 3-hydroxybutyryl-CoA epimerase / enoyl-CoA isomerase: fadB.
* Nerol => cis-Citral. Nerol + NADP+ <=> cis-Citral + NADPH + H+ (R08083, EC 1.1.1.183). Catalysed by alcohol/geraniol dehydrogenase (NADP+): APT61_02570.

The pathway described above: Pinene, camphor and geraniol degradation - Leclercia adecarboxylata
KEGG pathway lax00907
Class: Metabolism > Metabolism of terpenoids and polyketides
